Glycine biosynthesis in Brevibacterium casei

Class: Amino-acid biosynthesis. Proteins placed by automatic annotation (unreviewed entries).

Sub-pathway: glycine from L-serine
Step 1 of 1: glycine hydroxymethyltransferase (EC 2.1.2.1). Genes: glyA (I6H47_04130, A0A7T4A293), glyA (I6H47_08820, A0A7T4DJX5)
  (6R)-5,10-methylene-5,6,7,8-tetrahydrofolate + glycine + H2O = (6S)-5,6,7,8-tetrahydrofolate + L-serine [RHEA:15481]
